Glycerolipid metabolism - Meriones unguiculatus (Mongolian gerbil)
KEGG pathway mun00561
Organism: Meriones unguiculatus (Mongolian gerbil) (Eukaryotes > Animals > Mammals > Rodents)
Genes are placed on KEGG's reference pathway by orthology. The organism may not use every step.
Class: Metabolism > Lipid metabolism

Triacylglycerol biosynthesis (module M00089, complete in this genome):
1) sn-Glycerol 3-phosphate => 1-Acyl-sn-glycerol 3-phosphate. sn-Glycerol 3-phosphate + Acyl-CoA <=> 1-Acyl-sn-glycerol 3-phosphate + CoA (R00851, EC 2.3.1.15). Catalysed by glycerol-3-phosphate O-acyltransferase 1/2: Gpam (110541674), Gpat2 (110560925); glycerol-3-phosphate O-acyltransferase 3/4: Gpat4 (110547329), Gpat3 (110560080).
2) 1-Acyl-sn-glycerol 3-phosphate => Phosphatidate. Phosphatidate + CoA <=> 1-Acyl-sn-glycerol 3-phosphate + Acyl-CoA (R02241, EC 2.3.1.51). Catalysed by lysophosphatidate acyltransferase: Agpat2 (110550853), Agpat1 (110565390); lysocardiolipin and lysophospholipid acyltransferase: Lclat1 (110553672); lysophospholipid acyltransferase 1/2: Mboat1 (110563093), Mboat2 (110564279); lysophosphatidic acid acyltransferase / lysophosphatidylinositol acyltransferase: Agpat4 (110554856), Agpat3 (110556089); lysophosphatidiate acyltransferase: Agpat5 (110559348).
3) Phosphatidate => 1,2-Diacyl-sn-glycerol. Phosphatidate + H2O <=> 1,2-Diacyl-sn-glycerol + Orthophosphate (R02239, EC 3.1.3.4). Catalysed by phospholipid phosphatase: Plpp2 (110551382), Plpp3 (110556364), Plpp1 (110558764); phosphatidate phosphatase LPIN: Lpin1 (110541588), Lpin3 (110552797), Lpin2 (110558713); diacylglycerol diphosphate phosphatase / phosphatidate phosphatase: Plpp4 (110559831), Plpp5 (110563305).
4) 1,2-Diacyl-sn-glycerol => Triacylglycerol. Triacylglycerol + CoA <=> 1,2-Diacyl-sn-glycerol + Acyl-CoA (R02251, EC 2.3.1.20). Catalysed by diacylglycerol O-acyltransferase 1: Dgat1 (110562264); diacylglycerol O-acyltransferase 2: Dgat2 (110566217).

Acylglycerol degradation (module M00098, complete in this genome):
1) Triacylglycerol => 1,2-Diacyl-sn-glycerol. Triacylglycerol + H2O <=> 1,2-Diacyl-sn-glycerol + Fatty acid (R02250, EC 3.1.1.3). Catalysed by bile salt-stimulated lipase: Cel (110539394); patatin-like phospholipase domain-containing protein 3: Pnpla3 (110545027); pancreatic triacylglycerol lipase: 110549815; pancreatic lipase-related protein 1: 110549813; pancreatic lipase-related protein 2: 110549814; gastric triacylglycerol lipase: 110559536; patatin-like phospholipase domain-containing protein 2: Pnpla2 (110553920); hepatic triacylglycerol lipase: Lipc (110561142); endothelial lipase: Lipg (110563900).
2) 1,2-Diacyl-sn-glycerol => 1-Acylglycerol. 1,2-Diacyl-sn-glycerol + H2O <=> 1-Acylglycerol + Fatty acid (R02687, EC 3.1.1.3). Catalysed by bile salt-stimulated lipase: Cel; patatin-like phospholipase domain-containing protein 3: Pnpla3; pancreatic triacylglycerol lipase: 110549815; pancreatic lipase-related protein 1: 110549813; pancreatic lipase-related protein 2: 110549814; gastric triacylglycerol lipase: 110559536; patatin-like phospholipase domain-containing protein 2: Pnpla2; hepatic triacylglycerol lipase: Lipc; endothelial lipase: Lipg.
3) 1-Acylglycerol => Glycerol. 1-Acylglycerol + H2O <=> Glycerol + Fatty acid (R01351, EC 3.1.1.23). Catalysed by acylglycerol lipase: Mgll (110554297); abhydrolase domain-containing protein 16A: Abhd16a (110560122).

Further reactions:
Glycerol => sn-Glycerol 3-phosphate. ATP + Glycerol <=> ADP + sn-Glycerol 3-phosphate (R00847, EC 2.7.1.30). Catalysed by glycerol kinase: Gk (110540958), 110561995, Gk2 (110564389).
1-Acylglycerol => 1-Acyl-sn-glycerol 3-phosphate. ATP + 1-Acylglycerol <=> ADP + 1-Acyl-sn-glycerol 3-phosphate (R02757, EC 2.7.1.94). Catalysed by acylglycerol kinase: Agk (110564074).
1-Acylglycerol => 1,2-Diacyl-sn-glycerol. Acyl-CoA + 1-Acylglycerol <=> CoA + 1,2-Diacyl-sn-glycerol (R03755, EC 2.3.1.22). Catalysed by 2-acylglycerol O-acyltransferase 2: Mogat2 (110566219); DGAT1/2-independent enzyme synthesizing storage lipids: Tmem68 (110543645).
1,2-Diacyl-sn-glycerol => Phosphatidate. ATP + 1,2-Diacyl-sn-glycerol <=> ADP + Phosphatidate (R02240, EC 2.7.1.107). Catalysed by diacylglycerol kinase (ATP): Dgkk (110541921), Dgkg (110548112), Dgki (110549235), Dgkz (110549869), Dgkd (110552947), Dgke (110555549), Dgkq (110557436), Dgka (110559400), Dgkb (110560058), Dgkh (110561256).
Digalactosyl-diacylglycerol => 1,2-Diacyl-3-beta-D-galactosyl-sn-glycerol. Digalactosyl-diacylglycerol + H2O <=> 1,2-Diacyl-3-beta-D-galactosyl-sn-glycerol + D-Galactose (R04470, EC 3.2.1.22). Catalysed by alpha-galactosidase: Gla (110543056).
Triacylglycerol => Fatty acid + 1,2-Diacyl-sn-glycerol. Glycerol + Fatty acid <=> Triacylglycerol (R01350, EC 3.1.1.34). Catalysed by lipoprotein lipase: Lpl (110541256).
1-Acylglycerol => 1,2-Diacyl-sn-glycerol. 2,3-Dehydroacyl-CoA + 1-Acylglycerol <=> CoA + 1,2-Diacyl-sn-glycerol (R03756, EC 2.3.1.22). Catalysed by 2-acylglycerol O-acyltransferase 2: Mogat2; DGAT1/2-independent enzyme synthesizing storage lipids: Tmem68.
Glycerone => Glycerone phosphate. ATP + Glycerone <=> ADP + Glycerone phosphate (R01011, EC 2.7.1.29). Catalysed by triose/dihydroxyacetone kinase / FAD-AMP lyase (cyclizing): Tkfc (110548073).
Glycerol <=> D-Glyceraldehyde. Glycerol + NAD+ <=> D-Glyceraldehyde + NADH + H+ (R01036, EC 1.1.1.21). Catalysed by aldehyde reductase: Akr1b1 (110547518), 110547519, 110547521, Akr1b10 (110547527).
D-Glyceraldehyde <=> D-Glycerate. D-Glyceraldehyde + NAD+ + H2O <=> D-Glycerate + NADH + H+ (R01752, EC 1.2.1.3). Catalysed by aldehyde dehydrogenase (NAD+): Aldh3a2 (110539487), Aldh2 (110546375), Aldh16a1 (110546815), Aldh1b1 (110555001); aldehyde dehydrogenase family 9 member A1: Aldh9a1 (110551797); aldehyde dehydrogenase family 7 member A1: Aldh7a1 (110562122).
D-Glycerate => 2-Phospho-D-glycerate. D-Glycerate + ATP <=> 2-Phospho-D-glycerate + ADP (R08572, EC 2.7.1.165). Catalysed by glycerate 2-kinase: Glyctk (110550188).
Glycerol <=> D-Glyceraldehyde. Glycerol + NADP+ <=> D-Glyceraldehyde + NADPH + H+ (R01041, EC 1.1.1.2, 1.1.1.21). Catalysed by alcohol dehydrogenase (NADP+): Akr1a1 (110546525); aldehyde reductase: Akr1b1, 110547519, 110547521, Akr1b10.

Modules complete in this genome:
Acylglycerol degradation (M00098)
Triacylglycerol biosynthesis (M00089)
